Target: Perp
Organism: Mus musculus (translated from human by orthology)
Identifier: Q9JK95
Protein name: p53 apoptosis effector related to PMP-22

Regulation collected from pathway and interaction resources:
- Tp53 (Cellular tumor antigen p53) activates Perp [SPIKE, Wang; PMID 18431400]
- Signalling regulators without a cited paper, each activates Perp: Tp63 [Wang]
- Tp53 (Cellular tumor antigen p53) activates (majority of sources) or inhibits Perp [DoRothEA-reviews, ExTRI, GEREDB, KEGG, RegNetwork, SIGNOR, TFactS, TRED, TRRUST, DoRothEA confidence A; PMID 10733530, 14707288, 15856024, 17344317, 20019240, 21451571]
- Tp63 (Tumor protein 63) induces transcription of Perp [ARACNe-GTEx, ExTRI, Pavlidis2021, ReMap, SIGNOR, DoRothEA confidence C; PMID 15797384, 15970683, 21965674]
- Ets1 (Protein C-ets-1) induces transcription of Perp [ExTRI, NTNU.Curated; PMID 12145208]
- Satb2 (DNA-binding protein SATB2) represses transcription of Perp [Pavlidis2021; PMID 21965674]